# Base excision repair - Amphiprion ocellaris (clown anemonefish)
KEGG pathway aoce03410
Organism: Amphiprion ocellaris (clown anemonefish) (Eukaryotes > Animals > Fishes > other Teleostei)
Projected from a reference pathway through KEGG orthologs, so not all of it need apply to this organism.
Class: Genetic Information Processing > Replication and repair

[Genes]
  pole (111568292): DNA polymerase epsilon catalytic subunit A [K02324; EC 2.7.7.7]
  pole2 (111573288): DNA polymerase epsilon subunit 2 [K02325; EC 2.7.7.7]
  pole3 (111578631): DNA polymerase epsilon subunit 3 [K02326; EC 2.7.7.7]
  pold1 (111565346): DNA polymerase delta catalytic subunit [K02327; EC 2.7.7.7]
  pold2 (111575031): DNA polymerase delta subunit 2 [K02328]
  polb (111577272): DNA polymerase beta [K02330; EC 2.7.7.7, 4.2.99.-]
  polg (111563091): DNA polymerase subunit gamma-1 isoform X2 [K02332; EC 2.7.7.7]
  polg2 (111564242): DNA polymerase gamma 2 [K02333]
  pold3 (111582849): DNA polymerase delta subunit 3 [K03504]
  pold4 (111570672): DNA polymerase delta subunit 4 [K03505]
  pole4 (111570625): DNA polymerase epsilon subunit 4 [K03506; EC 2.7.7.7]
  poll (111566306): DNA polymerase lambda [K03512; EC 2.7.7.7, 4.2.99.-]
  mutyh (111583902): adenine DNA glycosylase isoform X1 [K03575; EC 3.2.2.31]
  unga (111588554): uracil DNA glycosylase a isoform X1 [K03648; EC 3.2.2.27]
  mpg (111574839): DNA-3-methyladenine glycosylase [K03652; EC 3.2.2.21]
  111583792: N-glycosylase/DNA lyase isoform X2 [K03660; EC 3.2.2.-, 4.2.99.18]
  fen1 (111571989): flap endonuclease-1 [K04799; EC 3.1.-.-]
  zgc:110269 (111585511): flap endonuclease-1 [K04799; EC 3.1.-.-]
  pcna (111585130): proliferating cell nuclear antigen [K04802]
  parga (111564376): poly(ADP-ribose) glycohydrolase [K07759; EC 3.2.1.143]
  pargl (111570201): poly(ADP-ribose) glycohydrolase [K07759; EC 3.2.1.143]
  111582226: poly(ADP-ribose) glycohydrolase isoform X2 [K07759; EC 3.2.1.143]
  pnkp (111574508): bifunctional polynucleotide phosphatase\/kinase [K08073; EC 3.1.3.32, 2.7.1.78]
  neil1 (111587902): endonuclease 8-like 1 isoform X1 [K10567; EC 3.2.2.-, 4.2.99.18]
  neil3 (111581512): endonuclease 8-like 3 [K10569; EC 3.2.2.-, 4.2.99.18]
  lig1 (111574625): DNA ligase 1 [K10747; EC 6.5.1.1, 6.5.1.6, 6.5.1.7]
  rfc1 (111583541): replication factor C subunit 1 [K10754]
  rfc2 (111583733): replication factor C subunit 2 [K10755]
  rfc4 (111588925): replication factor C subunit 4 [K10755]
  rfc5 (111572556): replication factor C subunit 5 [K10756]
  rfc3 (111588252): replication factor C subunit 3 [K10756]
  apex1 (111580604): DNA-(apurinic or apyrimidinic site) endonuclease [K10771; EC 3.1.11.2]
  si:ch211-141o9.10 (111583578): probable endonuclease 4 [K10771; EC 3.1.11.2]
  nthl1 (111571908): endonuclease III-like protein 1 [K10773; EC 3.2.2.-, 4.2.99.18]
  lig3 (111571483): DNA ligase 3 [K10776; EC 6.5.1.1]
  parp3 (111575517): poly [ADP-ribose] polymerase 3 [K10798; EC 2.4.2.-]
  parp4 (111582821): poly [ADP-ribose] polymerase 4-like [K10798; EC 2.4.2.-]
  parp2 (111585338): poly [ADP-ribose] polymerase 2 [K10798, K28005; EC 2.4.2.-, 2.4.2.30]
  smug1 (111587643): single-strand selective monofunctional uracil DNA glycosylase [K10800; EC 3.2.2.-]
  mbd4 (111570389): methyl-CpG-binding domain protein 4 isoform X1 [K10801; EC 3.2.2.-]
  hmgb1b (111563689): high mobility group protein B1b [K10802]
  hmgb1a (111588264): high mobility group protein B1a [K10802]
  xrcc1 (111572504): DNA-repair protein XRCC1 [K10803]
  tdp1 (111563333): tyrosyl-DNA phosphodiesterase 1 [K10862; EC 3.1.4.-]
  aptx (111579518): aprataxin isoform X2 [K10863; EC 3.6.1.70, 3.6.1.71, 3.6.1.72]
  adprs (111585473): ADP-ribosylhydrolase ARH3 [K11687; EC 3.2.1.143]
  tdg.1 (111567879): thymine DNA glycosylase, tandem duplicate 1 isoform X1 [K20813; EC 3.2.2.29]
  tdg.2 (111567882): G/T mismatch-specific thymine DNA glycosylase isoform X1 [K20813; EC 3.2.2.29]
  parp1 (111584657): poly [ADP-ribose] polymerase 1 [K24070; EC 2.4.2.30]
